Glycerophospholipid metabolism in Corynebacterium flavescens

Class: Membrane lipid metabolism. Proteins placed by automatic annotation (unreviewed entries).

Member: glycerol-3-phosphate dehydrogenase [NAD(P)(+)] (EC 1.1.1.94); glycerol-3-phosphate dehydrogenase (NAD(+)) (EC 1.1.1.8). Genes: gpsA (CFLV_05625, A0A1L7CLN6)
  sn-glycerol 3-phosphate + NAD(+) = dihydroxyacetone phosphate + NADH + H(+) [RHEA:11092]
  sn-glycerol 3-phosphate + NADP(+) = dihydroxyacetone phosphate + NADPH + H(+) [RHEA:11096]
